Glycolysis in Spiribacter salinus M19-40

Class: Carbohydrate degradation. Proteins placed by automatic annotation (unreviewed entries).

Sub-pathway: D-glyceraldehyde 3-phosphate and glycerone phosphate from D-glucose
Step 2 of 4: glucose-6-phosphate isomerase (EC 5.3.1.9). Genes: pgi (SPISAL_02685, R4VJ76)
  alpha-D-glucose 6-phosphate = beta-D-fructose 6-phosphate [RHEA:11816]
Step 3 of 4: diphosphate--fructose-6-phosphate 1-phosphotransferase (EC 2.7.1.90). Genes: pfp (SPISAL_07775, R4V6W1)
  beta-D-fructose 6-phosphate + diphosphate = beta-D-fructose 1,6-bisphosphate + phosphate + H(+) [RHEA:13613]
Step 4 of 4: fructose-bisphosphate aldolase (EC 4.1.2.13). Genes: SPISAL_03995 (R4VMU2)
  beta-D-fructose 1,6-bisphosphate = D-glyceraldehyde 3-phosphate + dihydroxyacetone phosphate [RHEA:14729]

Sub-pathway: D-glyceraldehyde 3-phosphate from glycerone phosphate
Step 1 of 1: triose-phosphate isomerase (EC 5.3.1.1). Genes: tpiA (SPISAL_03085, R4VEL8)
  D-glyceraldehyde 3-phosphate = dihydroxyacetone phosphate [RHEA:18585]

Sub-pathway: pyruvate from D-glyceraldehyde 3-phosphate
Step 2 of 5: phosphoglycerate kinase (EC 2.7.2.3). Genes: pgk (SPISAL_01675, R4V343)
  (2R)-3-phosphoglycerate + ATP = (2R)-3-phospho-glyceroyl phosphate + ADP [RHEA:14801]
Step 3 of 5: phosphoglycerate mutase (2,3-diphosphoglycerate-dependent) (EC 5.4.2.11); phosphoglycerate mutase (2,3-diphosphoglycerate-independent) (EC 5.4.2.12). Genes: gpmA (SPISAL_04205, R4V7E5)
  (2R)-2-phosphoglycerate = (2R)-3-phosphoglycerate [RHEA:15901]
Step 4 of 5: phosphopyruvate hydratase (EC 4.2.1.11). Genes: eno (SPISAL_04400, R4V4U6)
  (2R)-2-phosphoglycerate = phosphoenolpyruvate + H2O [RHEA:10164]
Step 5 of 5: pyruvate kinase (EC 2.7.1.40). Genes: SPISAL_01680 (R4V5U7)
  pyruvate + ATP = phosphoenolpyruvate + ADP + H(+) [RHEA:18157]
